# Protein homeostasis > ubiquitin-proteasome system > ubiquitin-fold protein conjugation > ubiquitin conjugation (ubiquitylation) > ubiquitin-ligase E3 activities > RING-domain E3 ligase activities > RING-H2-class ligase activities > ubiquitin protein ligase (RIE1)

Organism: Actinidia chinensis
Source: MapMan bin assignment (PLAZA 5.0)

Genes assigned to this bin (13):
- Actinidia14367
- Actinidia26422
- Actinidia27401
- Actinidia08832
- Actinidia13286
- Actinidia15707
- Actinidia12395
- Actinidia05221
- Actinidia12719
- Actinidia33436
- Actinidia13426
- Actinidia07450
- Actinidia36626

Identifier: 19.2.2.1.4.3.3.7
Parent bin: Protein homeostasis > ubiquitin-proteasome system > ubiquitin-fold protein conjugation > ubiquitin conjugation (ubiquitylation) > ubiquitin-ligase E3 activities > RING-domain E3 ligase activities > RING-H2-class ligase activities
